Glycerol degradation via glycerol kinase pathway in Cnuella takakiae

Class: Polyol metabolism. Proteins placed by automatic annotation (unreviewed entries).

Sub-pathway: sn-glycerol 3-phosphate from glycerol
Step 1 of 1: glycerol kinase (EC 2.7.1.30). Genes: glpK (SAMN05444008_108140, A0A1M5BY13)
  glycerol + ATP = sn-glycerol 3-phosphate + ADP + H(+) [RHEA:21644]
